One subsystem of AGORA2 Intestinimonas butyriciproducens ERR1022450, a genome-scale metabolic model of Intestinimonas butyriciproducens ERR1022450, version 2.01: 3 reactions and 1 gene.
Reactions are grouped by the subsystem they have in other AGORA2 strains.

- 4-Aminobutanal + H2O + NAD+ -> 4-Aminobutanoate + 2 H+ + NADH in the cytoplasm. Aminobutyraldehyde Dehydrogenase (EC 1.2.1.-, 1.2.1.19, 1.2.1.3), encoded by ERR1022450.contigs.RAST.CDS.1045.
- 4-Aminobutanal + H2O + NADP+ <-> 4-Aminobutanoate + 2 H+ + NADPH in the cytoplasm. 4-Aminobutyraldehyde:nad[c]+ oxidoreductase (EC 1.2.1.3), encoded by ERR1022450.contigs.RAST.CDS.1045.
- beta-Aminopropion aldehyde + H2O + NAD+ -> beta-alanine + 2 H+ + NADH in the cytoplasm. Beta-Aminopropion Aldehyde:NAD+ Oxidoreductase, encoded by ERR1022450.contigs.RAST.CDS.1045.

Subsystem: Beta-alanine metabolism